Photosynthesis > photophosphorylation > photosystem II > photosynthetic acclimation > non-photochemical quenching (NPQ) > qE/qZ-type quenching > regulatory protein (FLAP1)
Tripterygium wilfordii, MapMan bin assignment (PLAZA 5.0)

Identifier: 1.1.1.5.3.1.4
Parent bin: Photosynthesis > photophosphorylation > photosystem II > photosynthetic acclimation > non-photochemical quenching (NPQ) > qE/qZ-type quenching

Genes assigned to this bin (1):
- TWI36G0925
